Organism: Thermobifida cellulosilytica TB100. Proteins placed by automatic annotation (unreviewed entries).

Sub-pathway: L-seryl-tRNA(Sec) from L-serine and tRNA(Sec)
Step 1 of 1: serine--tRNA ligase (EC 6.1.1.11). Genes: serS (AC529_12395, A0A147KGI3)
  tRNA(Ser) + L-serine + ATP = L-seryl-tRNA(Ser) + AMP + diphosphate + H(+) [RHEA:12292]
  tRNA(Sec) + L-serine + ATP = L-seryl-tRNA(Sec) + AMP + diphosphate + H(+) [RHEA:42580]
Step 1 of 1: serine--tRNA ligase (EC 6.1.1.11). Genes: serS (AC529_18495, A0A147KD96)
  tRNA(Sec) + L-serine + ATP = L-seryl-tRNA(Sec) + AMP + diphosphate + H(+) [RHEA:42580]
  tRNA(Ser) + L-serine + ATP = L-seryl-tRNA(Ser) + AMP + diphosphate + H(+) [RHEA:12292]

Pathway: selenocysteinyl-tRNA(Sec) biosynthesis (aminoacyl-trna biosynthesis) in Thermobifida cellulosilytica TB100.
